MapMan bin: Phytohormone action > gibberellin > modification and degradation
Species: Manihot esculenta
Database: MapMan bin assignment (MapMan store resource 540)
Identifier: 11.6.3
Parent bin: Phytohormone action > gibberellin
Child terms with annotated genes: Phytohormone action > gibberellin > modification and degradation > gibberellin modification enzyme (ELA) (19); Phytohormone action > gibberellin > modification and degradation > SAM-dependent carboxyl methyltransferase (GAMT) (1); Phytohormone action > gibberellin > modification and degradation > gibberellin-A12 hydration enzyme (GAS2) (2); Phytohormone action > gibberellin > modification and degradation > gibberellin 2-oxidase (Ga2-Ox) (7)

Phytohormone action > gibberellin > modification and degradation > gibberellin modification enzyme (ELA) (19):
manes.18g122600, LOC110606100, manes.02g209100, LOC110613006, LOC110622403, manes.s022300, LOC110606121, LOC110606243, LOC110613005, LOC110613260, LOC122722346, LOC110606041, LOC110606085, LOC110625198, LOC110613661, LOC110602885, LOC110612110, LOC110603140, manes.04g032000

Phytohormone action > gibberellin > modification and degradation > SAM-dependent carboxyl methyltransferase (GAMT) (1):
- LOC110602697 (gibberellic acid methyltransferase 2)

Phytohormone action > gibberellin > modification and degradation > gibberellin-A12 hydration enzyme (GAS2) (2):
- LOC110621684 (probable 2-oxoglutarate-dependent dioxygenase SLC1)
- LOC110625292 (probable 2-oxoglutarate-dependent dioxygenase SLC1)

Phytohormone action > gibberellin > modification and degradation > gibberellin 2-oxidase (Ga2-Ox) (7):
- LOC110601266 (gibberellin 2-beta-dioxygenase 1)
- LOC110601272 (gibberellin 2-beta-dioxygenase)
- LOC110602435 (gibberellin 2-beta-dioxygenase 2)
- LOC110605548 (gibberellin 2-beta-dioxygenase)
- LOC110610638 (gibberellin 2-beta-dioxygenase 2)
- LOC110610921 (gibberellin 2-beta-dioxygenase 1)
- LOC110622872 (gibberellin 2-beta-dioxygenase 2)
